Glycolysis / Gluconeogenesis in unclassified Clostridiales 2 (metagenomic species pangenome msp_1374)
Subsystem of Gut microbiome atlas model msp_1374, a genome-scale metabolic model of unclassified Clostridiales 2 (metagenomic species pangenome msp_1374). It holds 13 reactions.
The model file names no subsystems; reactions are grouped by the subsystem or pathway that their identifiers have in BiGG, VMH, KEGG or MetaCyc, so a group may be only a fragment of its pathway.

reaction | equation | compartment | EC | gene rule | PMID
rxn00459: 2-Phospho-D-glycerate hydro-lyase | 2-Phospho-D-glycerate <=> H2O + Phosphoenolpyruvate | cytosol | 4.2.1.11 | - | -
rxn00148: ATP:pyruvate O2-phosphotransferase | ADP + Phosphoenolpyruvate => ATP + Pyruvate | cytosol | 2.7.1.40 | - | -
rxn00499: (S)-Lactate:NAD+ oxidoreductase | NADH + Pyruvate + H+ => NAD + L-Lactate | cytosol | 1.1.1.27 | - | -
rxn13974: pyruvate:ferredoxin 2-oxidoreductase (CoA-acetylating) | CoA + Pyruvate + 2 Oxidizedferredoxin => CO2 + Acetyl-CoA + 2 H+ + 2 Reducedferredoxin | cytosol | 1.2.7.1 | - | -
rxn00543: Ethanol:NAD+ oxidoreductase | NAD + Ethanol <=> NADH + H+ + Acetaldehyde | cytosol | 1.1.1.1, 1.1.1.71 | - | -
rxn00704: alpha-D-Glucose 1-phosphate 1,6-phosphomutase | Glucose-1-phosphate <=> D-glucose-6-phosphate | cytosol | 5.4.2.2, 5.4.2.5 | - | -
rxn01977: alpha-D-Glucose 6-phosphate ketol-isomerase | D-glucose-6-phosphate <=> beta-D-Glucose 6-phosphate | cytosol | 5.1.3.15, 5.3.1.9 | - | -
rxn02380: beta-D-Glucose 6-phosphate ketol-isomerase | beta-D-Glucose 6-phosphate <=> D-fructose-6-phosphate | cytosol | 5.3.1.9 | - | -
rxn00747: D-Glyceraldehyde-3-phosphate ketol-isomerase | Glyceraldehyde3-phosphate <=> Glycerone-phosphate | cytosol | 5.3.1.1 | - | -
rxn00781: D-Glyceraldehyde-3-phosphate:NAD+ oxidoreductase(phosphorylating) | NAD + Phosphate + Glyceraldehyde3-phosphate <=> NADH + 1,3-Bisphospho-D-glycerate | cytosol | 1.2.1.12, 1.2.1.13, 1.2.1.59 | - | -
rxn01100: ATP:3-phospho-D-glycerate 1-phosphotransferase | ADP + 1,3-Bisphospho-D-glycerate => ATP + H+ + 3-Phosphoglycerate | cytosol | 2.7.2.3 | - | -
rxn01106: 2-Phospho-D-glycerate 2,3-phosphomutase | 2-Phospho-D-glycerate <=> 3-Phosphoglycerate | cytosol | 5.4.2.1, 5.4.2.4 | - | -
rxn01169: ATP:D-glucose 6-phosphotransferase | ATP + beta-D-Glucose => ADP + beta-D-Glucose 6-phosphate | cytosol | 2.7.1.1, 2.7.1.2 | - | -